# Lipopolysaccharide biosynthesis - Chryseobacterium camelliae
KEGG pathway ccab00540
Organism: Chryseobacterium camelliae (Prokaryotes > Bacteria > Bacteroidota > Chryseobacterium)
Projected from a reference pathway through KEGG orthologs, so not all of it need apply to this organism.
Class: Metabolism > Glycan biosynthesis and metabolism

KDO2-lipid A biosynthesis, Raetz pathway, LpxL-LpxM type (module M00060, partly present)
1. UDP-N-acetyl-alpha-D-glucosamine => UDP-3-O-(3-hydroxytetradecanoyl)-N-acetylglucosamine. (3R)-3-Hydroxytetradecanoyl-[acyl-carrier protein] + UDP-N-acetyl-alpha-D-glucosamine <=> Acyl-carrier protein + UDP-3-O-(3-hydroxytetradecanoyl)-N-acetylglucosamine (R04567, EC 2.3.1.129). Catalysed by UDP-N-acetylglucosamine acyltransferase: lpxA (PFY12_05210).
2. UDP-3-O-(3-hydroxytetradecanoyl)-N-acetylglucosamine => UDP-3-O-(3-hydroxytetradecanoyl)-D-glucosamine. UDP-3-O-(3-hydroxytetradecanoyl)-N-acetylglucosamine + H2O <=> UDP-3-O-(3-hydroxytetradecanoyl)-D-glucosamine + Acetate (R04587, EC 3.5.1.108). Catalysed by UDP-3-O-[3-hydroxymyristoyl] N-acetylglucosamine deacetylase / 3-hydroxyacyl-[acyl-carrier-protein] dehydratase: PFY12_05215.
3. UDP-3-O-(3-hydroxytetradecanoyl)-D-glucosamine => UDP-2,3-bis(3-hydroxytetradecanoyl)glucosamine. UDP-3-O-(3-hydroxytetradecanoyl)-D-glucosamine + (3R)-3-Hydroxytetradecanoyl-[acyl-carrier protein] <=> UDP-2,3-bis(3-hydroxytetradecanoyl)glucosamine + Acyl-carrier protein (R04550, EC 2.3.1.191). Catalysed by UDP-3-O-[3-hydroxymyristoyl] glucosamine N-acyltransferase: PFY12_05195, lpxD (PFY12_05220).
4. UDP-2,3-bis(3-hydroxytetradecanoyl)glucosamine => Lipid X. UDP-2,3-bis(3-hydroxytetradecanoyl)glucosamine + H2O <=> UMP + Lipid X (R04549, EC 3.6.1.54). Catalysed by UDP-2,3-diacylglucosamine hydrolase: PFY12_05940.
5. UDP-2,3-bis(3-hydroxytetradecanoyl)glucosamine + Lipid X => Lipid A disaccharide. UDP-2,3-bis(3-hydroxytetradecanoyl)glucosamine + Lipid X <=> UDP + Lipid A disaccharide (R04606, EC 2.4.1.182). Catalysed by lipid-A-disaccharide synthase: lpxB (PFY12_07240).
6. Lipid A disaccharide => 2,3,2'3'-Tetrakis(3-hydroxytetradecanoyl)-D-glucosaminyl-1,6-beta-D-glucosamine 1,4'-bisphosphate. ATP + Lipid A disaccharide <=> ADP + 2,3,2'3'-Tetrakis(3-hydroxytetradecanoyl)-D-glucosaminyl-1,6-beta-D-glucosamine 1,4'-bisphosphate (R04657, EC 2.7.1.130). Catalysed by tetraacyldisaccharide 4'-kinase: lpxK (PFY12_06850).
7. 2,3,2'3'-Tetrakis(3-hydroxytetradecanoyl)-D-glucosaminyl-1,6-beta-D-glucosamine 1,4'-bisphosphate => 3-Deoxy-D-manno-octulosonyl-lipid IV(A). 2,3,2'3'-Tetrakis(3-hydroxytetradecanoyl)-D-glucosaminyl-1,6-beta-D-glucosamine 1,4'-bisphosphate + CMP-3-deoxy-D-manno-octulosonate <=> 3-Deoxy-D-manno-octulosonyl-lipid IV(A) + CMP (R04658, EC 2.4.99.12). Catalysed by 3-deoxy-D-manno-octulosonic-acid transferase: PFY12_07395.
8. 3-Deoxy-D-manno-octulosonyl-lipid IV(A) => KDO2-lipid IVA. 3-Deoxy-D-manno-octulosonyl-lipid IV(A) + CMP-3-deoxy-D-manno-octulosonate <=> KDO2-lipid IVA + CMP (R05074, EC 2.4.99.13). Catalysed by 3-deoxy-D-manno-octulosonic-acid transferase: PFY12_07395.
9. KDO2-lipid IVA => Lauroyl-KDO2-lipid IV(A). Dodecanoyl-[acyl-carrier protein] + KDO2-lipid IVA <=> Lauroyl-KDO2-lipid IV(A) + Acyl-carrier protein (R05146, EC 2.3.1.241). Catalysed by Kdo2-lipid IVA lauroyltransferase/acyltransferase: PFY12_01035.
10. Lauroyl-KDO2-lipid IV(A) => KDO2-lipid A. Reaction R05075. No gene is listed for this step.

Further reactions
- D-Arabinose 5-phosphate => 3-Deoxy-D-manno-octulosonate 8-phosphate. 3-Deoxy-D-manno-octulosonate 8-phosphate + Orthophosphate <=> Phosphoenolpyruvate + D-Arabinose 5-phosphate + H2O (R03254, EC 2.5.1.55). Catalysed by 2-dehydro-3-deoxyphosphooctonate aldolase (KDO 8-P synthase): kdsA (PFY12_02355).
- 3-Deoxy-D-manno-octulosonate 8-phosphate => 3-Deoxy-D-manno-octulosonate. 3-Deoxy-D-manno-octulosonate 8-phosphate + H2O <=> 3-Deoxy-D-manno-octulosonate + Orthophosphate (R03350, EC 3.1.3.45). Catalysed by 3-deoxy-D-manno-octulosonate 8-phosphate phosphatase (KDO 8-P phosphatase): PFY12_09385.
- 3-Deoxy-D-manno-octulosonate => CMP-3-deoxy-D-manno-octulosonate. CTP + 3-Deoxy-D-manno-octulosonate <=> Diphosphate + CMP-3-deoxy-D-manno-octulosonate (R03351, EC 2.7.7.38). Catalysed by 3-deoxy-manno-octulosonate cytidylyltransferase (CMP-KDO synthetase): kdsB (PFY12_02455).
- Octadecanoyl-[acyl-carrier protein] + H. pylori KDO2-lipid IVA <=> Stearoyl-KDO2-lipid IVA + Acyl-carrier protein (R12193, EC 2.3.1.-). Catalysed by Kdo2-lipid IVA lauroyltransferase/acyltransferase: PFY12_01035.
- D-Arabinose 5-phosphate <=> D-Ribulose 5-phosphate (R01530, EC 5.3.1.13). Catalysed by arabinose-5-phosphate isomerase: PFY12_02845.
- 3-Deoxy-D-manno-octulosonyl-lipid IV(A) + CMP-3-deoxy-D-manno-octulosonate <=> Di[3-deoxy-D-manno-octulosonyl]-lipid IV(A) + CMP (R06285, EC 2.4.99.13). Catalysed by 3-deoxy-D-manno-octulosonic-acid transferase: PFY12_07395.
